Pathway: DNA replication - Sphingosinicella sp. BN140058
KEGG pathway sphs03030
Organism: Sphingosinicella sp. BN140058 (Prokaryotes > Bacteria > Alphaproteobacteria > Sphingosinicella)
Derived from the reference map by orthology, which does not show that the pathway is active here.
Only part of this genome's gene assignments is listed here.
Class: Genetic Information Processing > Replication and repair

## Genes
* ligA (ETR14_14810): NAD-dependent DNA ligase LigA [K01972; EC 6.5.1.2]
* ligA (ETR14_26455): NAD-dependent DNA ligase LigA [K01972; EC 6.5.1.2]
* ETR14_00680: replicative DNA helicase [K02314; EC 5.6.2.3]
* ETR14_27860: replicative DNA helicase [K02314; EC 5.6.2.3]
* ETR14_24675: DNA primase [K02316; EC 2.7.7.101]
* polA (ETR14_10770): DNA polymerase I [K02335; EC 2.7.7.7]
* ETR14_20180: DNA polymerase III subunit alpha [K02337; EC 2.7.7.7]
* dnaE (ETR14_26280): DNA polymerase III subunit alpha [K02337; EC 2.7.7.7]
* ETR14_12330: DNA polymerase III subunit beta [K02338; EC 2.7.7.7]
* dnaN (ETR14_16290): DNA polymerase III subunit beta [K02338; EC 2.7.7.7]
* ETR14_26135: DNA polymerase III subunit beta [K02338; EC 2.7.7.7]
* ETR14_23635: DNA polymerase III subunit chi [K02339; EC 2.7.7.7]
* holA (ETR14_10515): DNA polymerase III subunit delta [K02340; EC 2.7.7.7]
* ETR14_24440: DNA polymerase III subunit delta' [K02341; EC 2.7.7.7]
* dnaQ (ETR14_10595): DNA polymerase III subunit epsilon [K02342; EC 2.7.7.7]
* ETR14_17630: transposase [K02342; EC 2.7.7.7]
* ETR14_26295: DNA polymerase III subunit epsilon [K02342; EC 2.7.7.7]
* ETR14_20310: DNA polymerase III subunit gamma\/tau [K02343; EC 2.7.7.7]
* ETR14_14420: reverse transcriptase-like protein [K03469; EC 3.1.26.4]
* ETR14_25775: ribonuclease HI [K03469; EC 3.1.26.4]
* ETR14_27055: hypothetical protein [K03469; EC 3.1.26.4]
* ETR14_28010: hypothetical protein [K03469; EC 3.1.26.4]
* ETR14_19145: ribonuclease HII [K03470; EC 3.1.26.4]
* ETR14_26460: ribonuclease HII [K03470; EC 3.1.26.4]
